# Fluorobenzoate degradation - Ensifer adhaerens OV14
KEGG pathway ead00364
Organism: Ensifer adhaerens OV14 (Prokaryotes > Bacteria > Alphaproteobacteria > Ensifer)
Derived from the reference map by orthology, which does not show that the pathway is active here.
Class: Metabolism > Xenobiotics biodegradation and metabolism

## Reactions
* 2-Bromomaleylacetate => 2-Maleylacetate. 2-Bromomaleylacetate + NADH + H+ <=> 2-Maleylacetate + NAD+ + Bromide (R07781, EC 1.3.1.32). Catalysed by maleylacetate reductase: OV14_a0026.
* Bromoxynil => 3,5-Dibromo-4-hydroxybenzamide. Bromoxynil + H2O <=> 3,5-Dibromo-4-hydroxybenzamide (R07780, EC 4.2.1.84). Catalysed by nitrile hydratase subunit alpha: nthA (OV14_3492); nitrile hydratase subunit beta: nthB (OV14_3491).
* 2-Fluorobenzoate => 2-Fluorocyclohexadiene-cis,cis-1,2-diol-1-carboxylate. 2-Fluorobenzoate + NADH + H+ + Oxygen <=> 2-Fluorocyclohexadiene-cis,cis-1,2-diol-1-carboxylate + NAD+ (R08100, EC 1.14.12.10). Catalysed by benzoate/toluate 1,2-dioxygenase subunit alpha: OV14_a1477; benzoate/toluate 1,2-dioxygenase reductase component: OV14_a1475.
* 2-Fluorobenzoate => 6-Fluorocyclohexadiene-cis,cis-1,2-diol-1-carboxylate. 2-Fluorobenzoate + NADH + H+ + Oxygen <=> 6-Fluorocyclohexadiene-cis,cis-1,2-diol-1-carboxylate + NAD+ (R08101, EC 1.14.12.10). Catalysed by benzoate/toluate 1,2-dioxygenase subunit alpha: OV14_a1477; benzoate/toluate 1,2-dioxygenase reductase component: OV14_a1475.
* 3-Fluorocatechol => 2-Fluoro-cis,cis-muconate. 3-Fluorocatechol + Oxygen <=> 2-Fluoro-cis,cis-muconate (R08114, EC 1.13.11.1). Catalysed by catechol 1,2-dioxygenase: OV14_a1478, OV14_a1794, OV14_b1127.
* 5-Fluoromuconolactone => 2-Maleylacetate. 5-Fluoromuconolactone + H2O <=> 2-Maleylacetate + Hydrofluoric acid (R08120, EC 3.1.1.45). Catalysed by carboxymethylenebutenolidase: OV14_1692.
* 4-Fluorocatechol => 3-Fluoro-cis,cis-muconate. 4-Fluorocatechol + Oxygen <=> 3-Fluoro-cis,cis-muconate (R08115, EC 1.13.11.1). Catalysed by catechol 1,2-dioxygenase: OV14_a1478, OV14_a1794, OV14_b1127.
* 3-Fluoro-cis,cis-muconate <=> 4-Fluoromuconolactone (R08116, EC 5.5.1.1). Catalysed by muconate cycloisomerase: OV14_a1793, OV14_a1480.
* 4-Fluoromuconolactone => 2-Maleylacetate. 4-Fluoromuconolactone + H2O <=> 2-Maleylacetate + Hydrofluoric acid (R08121, EC 3.1.1.45). Catalysed by carboxymethylenebutenolidase: OV14_1692.
* 3-Fluorobenzoate => 3-Fluorocyclohexadiene-cis,cis-1,2-diol-1-carboxylate. 3-Fluorobenzoate + NADH + Oxygen + H+ <=> 3-Fluorocyclohexadiene-cis,cis-1,2-diol-1-carboxylate + NAD+ (R08108, EC 1.14.12.10). Catalysed by benzoate/toluate 1,2-dioxygenase subunit alpha: OV14_a1477; benzoate/toluate 1,2-dioxygenase reductase component: OV14_a1475.
* 3-Fluorocyclohexadiene-cis,cis-1,2-diol-1-carboxylate => 3-Fluorocatechol. 3-Fluorocyclohexadiene-cis,cis-1,2-diol-1-carboxylate + NAD+ <=> 3-Fluorocatechol + NADH + CO2 + H+ (R08111, EC 1.3.1.25). Catalysed by dihydroxycyclohexadiene carboxylate dehydrogenase: fabG2 (OV14_a1474).
* 3-Fluorobenzoate => 5-Fluorocyclohexadiene-cis,cis-1,2-diol-1-carboxylate. 3-Fluorobenzoate + NADH + H+ + Oxygen <=> 5-Fluorocyclohexadiene-cis,cis-1,2-diol-1-carboxylate + NAD+ (R08109, EC 1.14.12.10). Catalysed by benzoate/toluate 1,2-dioxygenase subunit alpha: OV14_a1477; benzoate/toluate 1,2-dioxygenase reductase component: OV14_a1475.
* 5-Fluorocyclohexadiene-cis,cis-1,2-diol-1-carboxylate => 4-Fluorocatechol. 5-Fluorocyclohexadiene-cis,cis-1,2-diol-1-carboxylate + NAD+ <=> 4-Fluorocatechol + NADH + CO2 + H+ (R08112, EC 1.3.1.25). Catalysed by dihydroxycyclohexadiene carboxylate dehydrogenase: fabG2.
* 4-Fluorobenzoate => 4-Fluorocyclohexadiene-cis,cis-1,2-diol-1-carboxylate. 4-Fluorobenzoate + NADH + H+ + Oxygen <=> 4-Fluorocyclohexadiene-cis,cis-1,2-diol-1-carboxylate + NAD+ (R08110, EC 1.14.12.10). Catalysed by benzoate/toluate 1,2-dioxygenase subunit alpha: OV14_a1477; benzoate/toluate 1,2-dioxygenase reductase component: OV14_a1475.
* 4-Fluorocyclohexadiene-cis,cis-1,2-diol-1-carboxylate => 4-Fluorocatechol. 4-Fluorocyclohexadiene-cis,cis-1,2-diol-1-carboxylate + NAD+ <=> 4-Fluorocatechol + NADH + CO2 + H+ (R08113, EC 1.3.1.25). Catalysed by dihydroxycyclohexadiene carboxylate dehydrogenase: fabG2.
